# Lipoic acid metabolism - Bombilactobacillus folatiphilus
KEGG pathway bfp00785
Organism: Bombilactobacillus folatiphilus (Prokaryotes > Bacteria > Bacilli > Bombilactobacillus)
Projected from a reference pathway through KEGG orthologs, so not all of it need apply to this organism.
Only part of this genome's gene assignments is listed here.
Class: Metabolism > Metabolism of cofactors and vitamins

## Pyruvate oxidation, pyruvate => acetyl-CoA (module M00307, complete in this genome)
Step 1: Pyruvate + Thiamin diphosphate => 2-(alpha-Hydroxyethyl)thiamine diphosphate. Pyruvate + Thiamin diphosphate <=> 2-(alpha-Hydroxyethyl)thiamine diphosphate + CO2 (R00014, EC 1.2.4.1). Catalysed by pyruvate dehydrogenase E1 component subunit alpha: MOO45_03540; pyruvate dehydrogenase E1 component subunit beta: MOO45_03545.
Step 2: 2-(alpha-Hydroxyethyl)thiamine diphosphate + Enzyme N6-(lipoyl)lysine <=> [Dihydrolipoyllysine-residue acetyltransferase] S-acetyldihydrolipoyllysine + Thiamin diphosphate (R03270, EC 1.2.4.1). Catalysed by pyruvate dehydrogenase E1 component subunit alpha: MOO45_03540; pyruvate dehydrogenase E1 component subunit beta: MOO45_03545.
Step 3: [Dihydrolipoyllysine-residue acetyltransferase] S-acetyldihydrolipoyllysine => Acetyl-CoA + Enzyme N6-(dihydrolipoyl)lysine. Acetyl-CoA + Enzyme N6-(dihydrolipoyl)lysine <=> CoA + [Dihydrolipoyllysine-residue acetyltransferase] S-acetyldihydrolipoyllysine (R02569, EC 2.3.1.12). Catalysed by pyruvate dehydrogenase E2 component (dihydrolipoyllysine-residue acetyltransferase): MOO45_03550.
Alternative to steps 1-3: Pyruvate => Acetyl-CoA. Pyruvate + CoA + NAD+ <=> Acetyl-CoA + CO2 + NADH + H+ (R00209, EC 1.2.1.104). Catalysed by pyruvate dehydrogenase E1 component subunit alpha: MOO45_03540; pyruvate dehydrogenase E1 component subunit beta: MOO45_03545; dihydrolipoyl dehydrogenase: lpdA (MOO45_03555); pyruvate dehydrogenase E2 component (dihydrolipoyllysine-residue acetyltransferase): MOO45_03550.
Step 4: Enzyme N6-(dihydrolipoyl)lysine <=> Enzyme N6-(lipoyl)lysine. Enzyme N6-(dihydrolipoyl)lysine + NAD+ <=> Enzyme N6-(lipoyl)lysine + NADH + H+ (R07618, EC 1.8.1.4). Catalysed by dihydrolipoyl dehydrogenase: lpdA.

## Further reactions
Dihydrolipoylprotein <=> Lipoylprotein. Dihydrolipoylprotein + NAD+ <=> Lipoylprotein + NADH + H+ (R03815, EC 1.8.1.4). Catalysed by dihydrolipoyl dehydrogenase: lpdA.
(R)-Lipoate => Lipoyl-AMP. ATP + (R)-Lipoate <=> Diphosphate + Lipoyl-AMP (R07770, EC 6.3.1.20). Catalysed by lipoate---protein ligase: MOO45_00435, MOO45_00440.
Octanoic acid => [Lipoyl-carrier protein E2]-N6-octanoyl-L-lysine. ATP + Octanoic acid + Lipoyl-carrier protein E2 <=> [Lipoyl-carrier protein E2]-N6-octanoyl-L-lysine + AMP + Diphosphate (R12429, EC 6.3.1.20). Catalysed by lipoate---protein ligase: MOO45_00435, MOO45_00440.
(R)-Lipoate => Lipoylprotein. ATP + (R)-Lipoate + Glycine cleavage system H <=> Lipoylprotein + AMP + Diphosphate (R12433, EC 6.3.1.20). Catalysed by lipoate---protein ligase: MOO45_00435, MOO45_00440.
Dihydrolipoate => Dihydrolipoyl-AMP. ATP + Dihydrolipoate <=> Dihydrolipoyl-AMP + Diphosphate (R12434). Catalysed by lipoate---protein ligase: MOO45_00435, MOO45_00440.
(R)-Lipoate => Enzyme N6-(lipoyl)lysine. ATP + (R)-Lipoate + Lipoyl-carrier protein E2 <=> Enzyme N6-(lipoyl)lysine + AMP + Diphosphate (R12449, EC 6.3.1.20). Catalysed by lipoate---protein ligase: MOO45_00435, MOO45_00440.

## Modules complete in this genome
Pyruvate oxidation, pyruvate => acetyl-CoA (M00307)
